Path2Models BMID000000141282: Biosynthesis of ansamycins
Organism: Neosartorya fischeri (strain ATCC 1020 / DSM 3700 / FGSC A1164 / NRRL 181)
1 reaction and 3 genes.
The model assigns no subsystems; reactions are grouped by the KEGG pathway of their KEGG reaction, so a group may be only a fragment of its pathway. Arrows are two-way because the pipeline did not curate directions.

1. sedoheptulose-7-phosphate:D-glyceraldehyde-3-phosphate glycolaldehydetransferase, EC 2.2.1.-, 2.2.1.1
   sedoheptulose 7-phosphate(2-) + 1-deoxy-1-imino-D-erythrose 4-phosphate <-> 3-amino-3-deoxy-D-fructose 6-phosphate + D-ribose 5-phosphate  (intracellular)
   Genes: NFIA_003880 or NFIA_004690 or tktA
   KEGG R06590